Organism: Setaria viridis
Source: MapMan bin assignment (PLAZA 5.0)

Subgroup 1 (3):
LOC117851226, LOC117851227, LOC117851257

MapMan bin: Protein modification > glycosylation > C-linked glycosylation
Identifier: 18.1.3
Parent bin: Protein modification > glycosylation
Child terms with annotated genes: Protein modification > glycosylation > C-linked glycosylation > C-glucosyltransferase (CGT) (3)
